Il2rg
Organism: Mus musculus (translated from human by orthology)
Modification: phosphorylation
Evidence: text mining, prediction, high-throughput screens or automatic expansion of pathway diagrams; not curated as such by hand; the effect may be indirect
Protein name: Cytokine receptor common subunit gamma

Proteins and sites reported downstream:
Cdh5: Tyr658 [REACH, Sparser; PMID 32352989]
Ptk2: Tyr397 [REACH, Sparser; PMID 32352989]; Tyr428 [REACH, Sparser; PMID 32352989]
Src: Tyr418 [REACH, Sparser; PMID 32352989]; Tyr424 [REACH, Sparser; PMID 32352989]